Nucleotides in Methylocystis bryophila S285
Subsystem of EMBL GEMs Methylocystis bryophila S285, a genome-scale metabolic model of Methylocystis bryophila S285. It holds 4 reactions and 3 genes.
The model file names no subsystems; reactions are grouped by the subsystem or pathway that their identifiers have in BiGG, VMH, KEGG or MetaCyc, so a group may be only a fragment of its pathway.

reaction | equation | compartment | EC | gene rule | PMID
ADKd: Adenylate kinase (d form) | DAMP + DATP ⇌ 2 DADP | cytosol | - | WP_085772407.1 | -
CPK1: Adenylate kinase | CMP + CTP ⇌ 2 CDP | cytosol | - | WP_085772407.1 | -
CYTK2_1: Adenylate kinase | CTP + DCMP ⇌ CDP + DCDP | cytosol | - | WP_085772407.1 | -
SADT: Sulfate adenylyltransferase | ATP + H+ + Sulfate → Adenosine 5'-phosphosulfate + Diphosphate | cytosol | 2.7.7.4 | WP_085770345.1 and WP_085772973.1 | -